One subsystem of AGORA2 Sutterella wadsworthensis ERR1203961, a genome-scale metabolic model of Sutterella wadsworthensis ERR1203961, version 2.01: 3 reactions and 6 genes.

- Nicotinamide adenine dinucleotide + Prephenate -> 3-(4-hydroxyphenyl)pyruvate + Carbon dioxide + Nicotinamide adenine dinucleotide - reduced in the cytosol. prephenate dehydrogenase (EC 1.3.1.12), encoded by ERR1203961.contigs.RAST.CDS.1786.
- 2-Oxoglutarate + L-tyrosine <-> 3-(4-hydroxyphenyl)pyruvate + L-glutamate in the cytosol. Tyrosine Transaminase (EC 2.6.1.1, 2.6.1.5, 2.6.1.57, 2.6.1.9), encoded by (ERR1203961.contigs.RAST.CDS.1378 or ERR1203961.contigs.RAST.CDS.1301 or ERR1203961.contigs.RAST.CDS.2508) or ((ERR1203961.contigs.RAST.CDS.1048 or ERR1203961.contigs.RAST.CDS.1372) and unknown gene).
- Nicotinamide adenine dinucleotide phosphate + Prephenate -> 3-(4-hydroxyphenyl)pyruvate + Carbon dioxide + Nicotinamide adenine dinucleotide phosphate - reduced in the cytosol. PrephenateNADP+ oxidoreductase(decarboxylating) (EC 1.3.1.13), encoded by ERR1203961.contigs.RAST.CDS.1786.

Genes: ERR1203961.contigs.RAST.CDS.1786, ERR1203961.contigs.RAST.CDS.1378, ERR1203961.contigs.RAST.CDS.1301, ERR1203961.contigs.RAST.CDS.2508, ERR1203961.contigs.RAST.CDS.1048, ERR1203961.contigs.RAST.CDS.1372

Subsystem: Tyrosine metabolism